Vesicle trafficking > post-Golgi trafficking > vesicle tethering > RAB-GTPase membrane association
Brassica oleracea, MapMan bin assignment (PLAZA 5.0)

Identifier: 22.3.4.4
Parent bin: Vesicle trafficking > post-Golgi trafficking > vesicle tethering
Child terms with annotated genes: Vesicle trafficking > post-Golgi trafficking > vesicle tethering > RAB-GTPase membrane association > RAB-GTPase geranylgeranyltransferase (RGT) complex (4); Vesicle trafficking > post-Golgi trafficking > vesicle tethering > RAB-GTPase membrane association > RAB-GTPase GDP-dissociation inhibitor (RAB-GDI) (8); Vesicle trafficking > post-Golgi trafficking > vesicle tethering > RAB-GTPase membrane association > RAB-GDI displacement factor (GDF) activities (31)

Vesicle trafficking > post-Golgi trafficking > vesicle tethering > RAB-GTPase membrane association > RAB-GTPase geranylgeranyltransferase (RGT) complex (4):
- BolC1t01908H
- BolC5t34729H
- BolC7t45853H
- BolC9t59300H

Vesicle trafficking > post-Golgi trafficking > vesicle tethering > RAB-GTPase membrane association > RAB-GTPase GDP-dissociation inhibitor (RAB-GDI) (8):
- BolC2t06354H
- BolC6t37810H
- BolC9t59548H
- BolC4t24848H
- BolC8t51097H
- BolC3t12994H
- BolC8t51088H
- BolC4t22131H

Vesicle trafficking > post-Golgi trafficking > vesicle tethering > RAB-GTPase membrane association > RAB-GDI displacement factor (GDF) activities (31):
BolC5t34079H, BolC5t30310H, BolC3t21546H, BolC3t12639H, BolC3t14901H, BolC5t34340H, BolC1t05036H, BolC2t07916H, BolC3t12839H, BolC6t36141H, BolC8t46898H, BolC1t02323H, BolC4t28322H, BolC1t05035H, BolC9t59894H, BolC5t29443H, BolC3t12596H, BolC9t57602H, BolC2t07912H, BolC1t05034H, BolC3t16747H, BolC8t50762H, BolC1t04893H, BolC2t06222H, BolC4t22323H,
BolC6t36775H, BolC3t12890H, BolC6t36089H, BolC1t00944H, BolC6t37502H, BolC8t51916H
